Cell cycle organisation > cytokinesis > cell-plate formation > alpha-AURORA kinase activator (TPXL2/3)
Oryza sativa ssp. japonica, MapMan bin assignment (PLAZA 5.0)

Identifier: 13.4.2.2
Parent bin: Cell cycle organisation > cytokinesis > cell-plate formation

Genes assigned to this bin (1):
- LOC4340001 (protein TPX2)
